Organism: Citrullus lanatus subsp. vulgaris cv. Charleston Gray
Source: WatermelonCyc enzyme list, placed on PMN pathways by enzyme name (computationally predicted pathway/genome database)

Reactions in order:
1. a tetrahydrofolate + n-1 H2O => 5,6,7,8-tetrahydrofolate + n-1 L-glutamate (EC 3.4.19.9)
   enzyme: Folatepolyglutamate(n), encoded by CLCG11G017400
   follows step 2
2. a folylpolyglutamate(n) + L-glutamate + ATP => a folylpolyglutamate(n) + phosphate + ADP (EC 6.3.2.17)
   enzyme: Tetrahydrofolate synthase, encoded by CLCG09G018830, CLCG10G015570

Genes (3): CLCG11G017400, CLCG09G018830, CLCG10G015570

This is the pathway folate polyglutamylation II

Identifier: PWY-2161B-PMN
Pathway class: Folate Biosynthesis
Linked pathways: tetrahydrofolate biosynthesis II

Summary (from the reference record of this pathway):
General background: Folates represent key compounds involved in one-carbon metabolism including the biosynthesis of methionine, purines, thymidylate and panthotenate [PMID 11337394]. In general, tetrahydrofolates have a γ-linked polyglutamyl tail with up to seven residues linked to the first glutamate which are subject to ongoing synthesis and turnover [PMID 11960743]. The polyglutamyl tail has been discussed as critical pre-condition for enzyme activity; whereas in contrast to that most carriers prefer monoglutamates [PMID 11310973] About the pathway: There are two enzymes involved in this pathway, the folylpolyglutamate synthase that catalyzes the conversion of folates to polyglutamates and the γ-glutamyl hydrolase (also referred to as pteroyl-γ-glutamyl hydrolase that catalyzes the opposite reaction. Both folypolylglutamate synthase and γ-glutamyl hydrolase exist in Arabidopsis as small gene families. Three cDNA's encoded for folylpolyglutamate synthetase activity (FPGS) but did not exhibit any dihydrofolate synthetase activity (DHFS). The FPGS in generating the polyglutamylated isoforms prevent the transport of unconjugated tetrahydrofolates and process their cell-compartment-dependent biosynthesis [PMID 11752472]. The γ-glutamyl hydrolase has been shown to exist in Arabidopsis in a small family of genes that are tandemly arranged on chromosome 1. Two out of those three genes encoding for the hydrolase have been recombinant expressed and partially characterized in E. coli. They differ in terms of their cleavage pattern indicating that they may complement each other in hydrolyzing the polyglutamyl tail in vivo [PMID 15961386]. It is also interesting to notice the finding that folate deglutamylation may occur extracellularly in plants although the physiological meaning remains to be determined [PMID 8912628].
